A KEGG organism pathway
Organism: Streptomyces qinzhouensis (Prokaryotes > Bacteria > Actinomycetota > Streptomyces)
Genes are placed on KEGG's reference pathway by orthology. The organism may not use every step.

[Reaction sequence 1]
Step 1: Phosphatidate => CDP-diacylglycerol. CTP + Phosphatidate <=> Diphosphate + CDP-diacylglycerol (R01799, EC 2.7.7.41). Catalysed by phosphatidate cytidylyltransferase: FQU76_24635, FQU76_25140.
Step 2: CDP-diacylglycerol => Phosphatidylserine. CDP-diacylglycerol + L-Serine <=> CMP + Phosphatidylserine (R01800, EC 2.7.8.8). Catalysed by CDP-diacylglycerol---serine O-phosphatidyltransferase: pssA (FQU76_28225).
Step 3: Phosphatidylserine => Phosphatidylethanolamine. Phosphatidylserine <=> Phosphatidylethanolamine + CO2 (R02055, EC 4.1.1.65). Catalysed by phosphatidylserine decarboxylase: FQU76_28230.

[Further reactions]
1,2-Diacyl-sn-glycerol => Phosphatidate. ATP + 1,2-Diacyl-sn-glycerol <=> ADP + Phosphatidate (R02240, EC 2.7.1.107). Catalysed by diacylglycerol kinase (ATP): FQU76_04915.
sn-Glycero-3-phosphocholine => sn-Glycerol 3-phosphate + Choline. sn-Glycero-3-phosphocholine + H2O <=> Choline + sn-Glycerol 3-phosphate (R01030, EC 3.1.4.46). Catalysed by glycerophosphoryl diester phosphodiesterase: FQU76_02180, FQU76_03905, FQU76_04610, FQU76_16020, FQU76_25210.
sn-Glycerol 3-phosphate <=> Glycerone phosphate. sn-Glycerol 3-phosphate + NAD+ <=> Glycerone phosphate + NADH + H+ (R00842, EC 1.1.1.94). Catalysed by glycerol-3-phosphate dehydrogenase (NAD(P)+): FQU76_24865.
1-Acyl-sn-glycerol 3-phosphate => Phosphatidate. Phosphatidate + CoA <=> 1-Acyl-sn-glycerol 3-phosphate + Acyl-CoA (R02241, EC 2.3.1.51). Catalysed by 1-acyl-sn-glycerol-3-phosphate acyltransferase: FQU76_03190, FQU76_04615, FQU76_05485, FQU76_07210.
Glycerone phosphate => sn-Glycerol 1-phosphate. sn-Glycerol 1-phosphate + NAD+ <=> Glycerone phosphate + NADH + H+ (R05679, EC 1.1.1.261). Catalysed by glycerol-1-phosphate dehydrogenase [NAD(P)+]: FQU76_29275.
Glycerone phosphate => sn-Glycerol 1-phosphate. sn-Glycerol 1-phosphate + NADP+ <=> Glycerone phosphate + NADPH + H+ (R05680, EC 1.1.1.261). Catalysed by glycerol-1-phosphate dehydrogenase [NAD(P)+]: FQU76_29275.
sn-Glycerol 3-phosphate <=> Glycerone phosphate. sn-Glycerol 3-phosphate + NADP+ <=> Glycerone phosphate + NADPH + H+ (R00844, EC 1.1.1.94). Catalysed by glycerol-3-phosphate dehydrogenase (NAD(P)+): FQU76_24865.
sn-Glycerol 3-phosphate <=> Glycerone phosphate. sn-Glycerol 3-phosphate + FAD <=> Glycerone phosphate + FADH2 (R00848, EC 1.1.5.3). Catalysed by glycerol-3-phosphate dehydrogenase: FQU76_01355, FQU76_05070, FQU76_21075.
sn-Glycero-3-phosphoethanolamine => Ethanolamine + sn-Glycerol 3-phosphate. sn-Glycero-3-phosphoethanolamine + H2O <=> Ethanolamine + sn-Glycerol 3-phosphate (R01470, EC 3.1.4.46). Catalysed by glycerophosphoryl diester phosphodiesterase: FQU76_02180, FQU76_03905, FQU76_04610, FQU76_16020, FQU76_25210.
CDP-diacylglycerol => Phosphatidylglycerophosphate. CDP-diacylglycerol + sn-Glycerol 3-phosphate <=> CMP + Phosphatidylglycerophosphate (R01801, EC 2.7.8.5). Catalysed by CDP-diacylglycerol---glycerol-3-phosphate 3-phosphatidyltransferase: pgsA (FQU76_25660).
CDP-diacylglycerol + Phosphatidylglycerol => Cardiolipin. Phosphatidylglycerol + CDP-diacylglycerol <=> Cardiolipin + CMP (R02030, EC 2.7.8.41). Catalysed by cardiolipin synthase (CMP-forming): FQU76_03745.

This pathway is Glycerophospholipid metabolism - Streptomyces qinzhouensis.
KEGG pathway sqz00564
Class: Metabolism > Lipid metabolism

[Modules complete in this genome]
Phosphatidylethanolamine (PE) biosynthesis, PA => PS => PE (M00093)
